MapMan bin: Amino acid metabolism
Species: Sorghum bicolor
Database: MapMan bin assignment (PLAZA 5.0)
Identifier: 4
Child terms with annotated genes: Amino acid metabolism > biosynthesis (153); Amino acid metabolism > degradation (73); Amino acid metabolism > amino acid racemization (4)

Amino acid metabolism > biosynthesis (153):
LOC110429673, LOC110429691, LOC110429736, LOC110429778, LOC110430201, LOC110430248, LOC110431479, LOC110431603, LOC110431692, LOC110431746, LOC110431801, LOC110431907, LOC110431942, LOC110432468, LOC110432925, LOC110433044, LOC110433516, LOC110434391, LOC110435746, LOC110435962, LOC110436221, LOC110436279, LOC110437016, LOC110437410, LOC8054317,
LOC8054323, LOC8054352, LOC8055065, LOC8055196, LOC8055379, LOC8055458, LOC8055629, LOC8056085, LOC8056265, LOC8056510, LOC8056620, LOC8056874, LOC8057502, LOC8057977, LOC8058252, LOC8058459, LOC8059069, LOC8059194, LOC8059203, LOC8059392, LOC8059441, LOC8059635, LOC8059783, LOC8059853, LOC8060419,
LOC8060610, LOC8060870, LOC8061103, LOC8061167, LOC8062052, LOC8062211, LOC8062394, LOC8062982, LOC8063100, LOC8063116, LOC8063180, LOC8063321, LOC8063364, LOC8063370, LOC8064048, LOC8064210, LOC8064642, LOC8064969, LOC8065148, LOC8065601, LOC8065691, LOC8065772, LOC8065836, LOC8066036, LOC8066237,
LOC8066591, LOC8066978, LOC8067235, LOC8067236, LOC8067797, LOC8068394, LOC8068458, LOC8068862, LOC8068868, LOC8069362, LOC8069699, LOC8070125, LOC8071270, LOC8071409, LOC8071787, LOC8071864, LOC8072141, LOC8072387, LOC8072682, LOC8073057, LOC8073153, LOC8073186, LOC8073231, LOC8073378, LOC8073847,
LOC8073861, LOC8073966, LOC8074535, LOC8074711, LOC8074937, LOC8075256, LOC8075758, LOC8076236, LOC8076670, LOC8076795, LOC8077116, LOC8077154, LOC8077325, LOC8077626, LOC8077869, LOC8078204, LOC8078969, LOC8079141, LOC8079194, LOC8079214, LOC8079243, LOC8079595, LOC8079596, LOC8080217, LOC8080609,
LOC8081084, LOC8081255, LOC8081256, LOC8081331, LOC8081446, LOC8081475, LOC8081887, LOC8082030, LOC8082580, LOC8083366, LOC8083782, LOC8084016, LOC8084507, LOC8085061, LOC8085102, LOC8085236, LOC8085635, LOC8085673, LOC8085712, LOC8085818, LOC8085838, LOC8085903, LOC8085911, LOC8086129, LOC8155324,
Sobic.001G357300, Sobic.005G003200, Sobic.007G143600

Amino acid metabolism > degradation (73):
LOC110429745, LOC110429774, LOC110431692, LOC110431942, LOC110431987, LOC110432906, LOC110432907, LOC110433086, LOC110433415, LOC110433861, LOC110433996, LOC110434603, LOC110434633, LOC110435496, LOC110435653, LOC110435962, LOC110436673, LOC8054525, LOC8055490, LOC8055611, LOC8057337, LOC8057946, LOC8058111, LOC8058116, LOC8058134,
LOC8058608, LOC8059264, LOC8059342, LOC8060399, LOC8062907, LOC8064642, LOC8065159, LOC8065691, LOC8066857, LOC8067489, LOC8067546, LOC8067771, LOC8067812, LOC8067813, LOC8068911, LOC8068986, LOC8069272, LOC8070128, LOC8071169, LOC8071199, LOC8072343, LOC8072417, LOC8072418, LOC8072591, LOC8073969,
LOC8073970, LOC8074601, LOC8074692, LOC8075050, LOC8075626, LOC8075931, LOC8076108, LOC8076335, LOC8076667, LOC8076918, LOC8077186, LOC8078148, LOC8078226, LOC8078626, LOC8079261, LOC8079630, LOC8080995, LOC8081150, LOC8081954, LOC8086011, LOC8086307, Sobic.006G147450, Sobic.007G035000

Amino acid metabolism > amino acid racemization (4):
- LOC110434028 (uncharacterized isomerase BH0283-like)
- LOC110436334 (serine racemase)
- LOC8054630 (uncharacterized isomerase BH0283)
- LOC8063209 (uncharacterized isomerase PA2770)
